Organism: Takifugu bimaculatus. Proteins placed by automatic annotation (unreviewed entries).

Member: phosphatidylinositol-4,5-bisphosphate 3-kinase (EC 2.7.1.153). Genes: fugu_007440 (A0A4Z2B899), fugu_002047 (A0A4Z2BNJ5)
  a 1,2-diacyl-sn-glycero-3-phospho-(1D-myo-inositol-4,5-bisphosphate) + ATP = a 1,2-diacyl-sn-glycero-3-phospho-(1D-myo-inositol-3,4,5-trisphosphate) + ADP + H(+) [RHEA:21292]
Member: phosphatidylinositol-4,5-bisphosphate 3-kinase (EC 2.7.1.153); non-specific serine/threonine protein kinase (EC 2.7.11.1); phosphatidylinositol 3-kinase (EC 2.7.1.137). Genes: fugu_006406 (A0A4Z2B811), fugu_014182 (A0A4Z2C291)
  a 1,2-diacyl-sn-glycero-3-phospho-(1D-myo-inositol-4,5-bisphosphate) + ATP = a 1,2-diacyl-sn-glycero-3-phospho-(1D-myo-inositol-3,4,5-trisphosphate) + ADP + H(+) [RHEA:21292]
  L-seryl-[protein] + ATP = O-phospho-L-seryl-[protein] + ADP + H(+) [RHEA:17989]
  a 1,2-diacyl-sn-glycero-3-phospho-(1D-myo-inositol) + ATP = a 1,2-diacyl-sn-glycero-3-phospho-(1D-myo-inositol-3-phosphate) + ADP + H(+) [RHEA:12709]
  1-octadecanoyl-2-(5Z,8Z,11Z,14Z)-eicosatetraenoyl-sn-glycero-3-phospho-1D-myo-inositol 4,5-bisphosphate + ATP = 1-octadecanoyl-2-(5Z,8Z,11Z,14Z-eicosatetraenoyl)-sn-glycero-3-phospho-(1D-myo-inositol 3,4,5-triphosphate) + ADP + H(+) [RHEA:43396]
  1,2-dioctanoyl-sn-glycero-3-phospho-(1D-myo-inositol-4,5-bisphosphate) + ATP = 1,2-dioctanoyl-sn-glycero-3-phospho-(1D-myo-inositol-3,4,5-trisphosphate) + ADP + H(+) [RHEA:55632]
Member: phosphatidylinositol-4,5-bisphosphate 3-kinase (EC 2.7.1.153); non-specific serine/threonine protein kinase (EC 2.7.11.1). Genes: fugu_010685 (A0A4Z2CAS5)
  a 1,2-diacyl-sn-glycero-3-phospho-(1D-myo-inositol-4,5-bisphosphate) + ATP = a 1,2-diacyl-sn-glycero-3-phospho-(1D-myo-inositol-3,4,5-trisphosphate) + ADP + H(+) [RHEA:21292]
  L-seryl-[protein] + ATP = O-phospho-L-seryl-[protein] + ADP + H(+) [RHEA:17989]
  1-octadecanoyl-2-(5Z,8Z,11Z,14Z)-eicosatetraenoyl-sn-glycero-3-phospho-1D-myo-inositol 4,5-bisphosphate + ATP = 1-octadecanoyl-2-(5Z,8Z,11Z,14Z-eicosatetraenoyl)-sn-glycero-3-phospho-(1D-myo-inositol 3,4,5-triphosphate) + ADP + H(+) [RHEA:43396]

Pathway: phosphatidylinositol phosphate biosynthesis (phospholipid metabolism) in Takifugu bimaculatus.
